Thiamine diphosphate biosynthesis in Anaeromyces robustus

Class: Cofactor biosynthesis. Proteins placed by automatic annotation (unreviewed entries).

Sub-pathway: thiamine diphosphate from thiamine
Step 1 of 1: thiamine diphosphokinase (EC 2.7.6.2). Genes: BCR32DRAFT_226447 (A0A1Y1VUL2), BCR32DRAFT_273002 (A0A1Y1VUL4)
  thiamine + ATP = thiamine diphosphate + AMP + H(+) [RHEA:11576]

Sub-pathway: thiamine phosphate from 4-amino-2-methyl-5-diphosphomethylpyrimidine and 4-methyl-5-(2-phosphoethyl)-thiazole
Step 1 of 1: thiamine phosphate synthase (EC 2.5.1.3); hydroxyethylthiazole kinase (EC 2.7.1.50). Genes: BCR32DRAFT_268220 (A0A1Y1X6Z8)
  2-[(2R,5Z)-2-carboxy-4-methylthiazol-5(2H)-ylidene]ethyl phosphate + 4-amino-2-methyl-5-(diphosphooxymethyl)pyrimidine + 2 H(+) = thiamine phosphate + CO2 + diphosphate [RHEA:47844]
  4-methyl-5-(2-phosphooxyethyl)-thiazole + 4-amino-2-methyl-5-(diphosphooxymethyl)pyrimidine + H(+) = thiamine phosphate + diphosphate [RHEA:22328]
  2-(2-carboxy-4-methylthiazol-5-yl)ethyl phosphate + 4-amino-2-methyl-5-(diphosphooxymethyl)pyrimidine + 2 H(+) = thiamine phosphate + CO2 + diphosphate [RHEA:47848]
  5-(2-hydroxyethyl)-4-methylthiazole + ATP = 4-methyl-5-(2-phosphooxyethyl)-thiazole + ADP + H(+) [RHEA:24212]
Step 1 of 1: thiamine phosphate synthase (EC 2.5.1.3); hydroxyethylthiazole kinase (EC 2.7.1.50). Genes: BCR32DRAFT_211144 (A0A1Y1WEQ5)
  2-(2-carboxy-4-methylthiazol-5-yl)ethyl phosphate + 4-amino-2-methyl-5-(diphosphooxymethyl)pyrimidine + 2 H(+) = thiamine phosphate + CO2 + diphosphate [RHEA:47848]
  2-[(2R,5Z)-2-carboxy-4-methylthiazol-5(2H)-ylidene]ethyl phosphate + 4-amino-2-methyl-5-(diphosphooxymethyl)pyrimidine + 2 H(+) = thiamine phosphate + CO2 + diphosphate [RHEA:47844]
  4-methyl-5-(2-phosphooxyethyl)-thiazole + 4-amino-2-methyl-5-(diphosphooxymethyl)pyrimidine + H(+) = thiamine phosphate + diphosphate [RHEA:22328]
  5-(2-hydroxyethyl)-4-methylthiazole + ATP = 4-methyl-5-(2-phosphooxyethyl)-thiazole + ADP + H(+) [RHEA:24212]
